acvr2a
Organism: Xenopus tropicalis

Ligands in cell-cell communication lists:
- bmp10: listed by ConnectomeDB2025; inferred from the human pair; PMID 16049014, 22718755, 35643319
- bmp15: listed by ConnectomeDB2025; inferred from the human pair; PMID 12419820
- bmp2: listed by ConnectomeDB2025; inferred from the human pair; PMID 21702718, 9748228
- bmp3: listed by ConnectomeDB2025; inferred from the human pair; PMID 17924656
- bmp4: listed by ConnectomeDB2025; inferred from the human pair; PMID 28126904
- bmp6: listed by ConnectomeDB2025; inferred from the human pair; PMID 10504300
- bmp7: listed by ConnectomeDB2025; inferred from the human pair; PMID 12667445, 19735544, 7790373, 9748228
- bmp8: listed by ConnectomeDB2025; inferred from the human pair; PMID 28465413
- cripto: listed by ConnectomeDB2025; inferred from the human pair; PMID 12682303
- gdf1: listed by ConnectomeDB2025; inferred from the human pair; PMID 17936261
- gdf10: listed by ConnectomeDB2025; inferred from the human pair; PMID 22155034
- gdf11: listed by ConnectomeDB2025; inferred from the human pair; PMID 12414726, 35643319
- gdf2: listed by ConnectomeDB2025; inferred from the human pair; PMID 17311849, 22718755
- gdf5: listed by ConnectomeDB2025; inferred from the human pair; PMID 8702914
- gdf6: listed by ConnectomeDB2025; inferred from the human pair; PMID 16049014, 21702718
- gdf7: listed by ConnectomeDB2025; inferred from the human pair; PMID 16049014, 21702718
- inha: listed by ConnectomeDB2025; inferred from the human pair; PMID 12493742
- inhba: listed by ConnectomeDB2025; inferred from the human pair; PMID 15196700, 35643319, 9032295
- inhbb: listed by ConnectomeDB2025; inferred from the human pair; PMID 15196700, 28126904, 35643319, 9872992
- inhbc.2: listed by ConnectomeDB2025; inferred from the human pair; PMID 25180271
- lefty1: listed by ConnectomeDB2025; inferred from the human pair; PMID 11952836
- mstn: listed by ConnectomeDB2025; inferred from the human pair; PMID 11459935, 25641196
- nodal (Nodal homolog): listed by ConnectomeDB2025; inferred from the human pair; PMID 11952836